Peroxisomal fatty acid beta-oxidation in Zygosaccharomyces bailii CLIB 213

Class: Lipid metabolism. Proteins placed by automatic annotation (unreviewed entries).

Member: acyl-CoA oxidase (EC 1.3.3.6). Genes: BN860_04258g (A0A8J2T567)
  a 2,3-saturated acyl-CoA + O2 = a (2E)-enoyl-CoA + H2O2 [RHEA:38959]
